Translation factors in Pelobacter propionicus DSM 2379

Genome GCF_000015045.1 (Thermodesulfobacteriota); 12 of 21 orthologous groups present.

- SUI1, Translation initiation factor 1 (eIF-1/SUI1) (COG0023): PPRO_RS05820 (WP_011735109.1, 114 aa)
- TufA, Translation elongation factor EF-Tu, a GTPase (COG0050): PPRO_RS03265 (WP_011734609.1, 396 aa)
- Pth, Peptidyl-tRNA hydrolase (COG0193; EC 3.1.1.29): PPRO_RS03650 (WP_011734687.1, 193 aa)
  an N-acyl-L-alpha-aminoacyl-tRNA + H2O = an N-acyl-L-amino acid + a tRNA + H(+)
- PrfA, Protein chain release factor RF1 (COG0216): PPRO_RS13050 (WP_011736504.1, 354 aa), PPRO_RS17650 (WP_041532407.1, 106 aa)
- Efp, Translation elongation factor P (EF-P)/translation initiation factor 5A (eIF-5A) (COG0231): PPRO_RS08780 (WP_011735652.1, 187 aa), PPRO_RS16455 (WP_011737113.1, 187 aa)
- Tsf, Translation elongation factor EF-Ts (COG0264): PPRO_RS10145 (WP_011735919.1, 312 aa)
- InfC, Translation initiation factor IF-3 (COG0290): PPRO_RS11425 (WP_041532288.1, 172 aa)
- InfA, Translation initiation factor IF-1 (COG0361): PPRO_RS08775 (WP_011735651.1, 72 aa)
- FusA, Translation elongation factor EF-G, a GTPase (COG0480): PPRO_RS03200 (WP_011734600.1, 694 aa), PPRO_RS03330 (WP_011734621.1, 692 aa), PPRO_RS10785 (WP_157040102.1, 685 aa)
- InfB, Translation initiation factor IF-2, a GTPase (COG0532): PPRO_RS04705 (WP_011734898.1, 921 aa)
- PrfB, Protein chain release factor PrfB (COG1186): PPRO_RS10115 (WP_157039981.1, 372 aa), PPRO_RS14560 (WP_011736769.1, 117 aa)
- PrfC, Peptide chain release factor RF-3 (COG4108): PPRO_RS04325 (WP_011734821.1, 527 aa)
Not found in this genome: SUI2 (COG1093), GCD2 (COG1184), eRF1 (COG1503), GCD7 (COG1601), TIF6 (COG1976), EFB1 (COG2092), SelB (COG3276), TEF1 (COG5256), GCD11 (COG5257)
